Protein modification > dephosphorylation > tyrosine protein phosphatase (PTP) superfamily > classical PTP phosphatase
Arabidopsis thaliana, MapMan bin assignment (Mercator4 X4, Ensembl Plants 39)

Identifier: 18.10.2.1
Parent bin: Protein modification > dephosphorylation > tyrosine protein phosphatase (PTP) superfamily

Genes assigned to this bin (1):
- PTP1 (protein tyrosine phosphatase 1)
